Urate degradation in Monilinia laxa

Class: Purine metabolism. Proteins placed by automatic annotation (unreviewed entries).

Sub-pathway: (S)-allantoin from urate
Step 1 of 3: factor independent urate hydroxylase (EC 1.7.3.3). Genes: EYC80_000081 (A0A5N6K9M7)
  urate + O2 + H2O = 5-hydroxyisourate + H2O2 [RHEA:21368]
